Organism: Mus musculus (translated from human by orthology)
Evidence: text mining, prediction, high-throughput screens or automatic expansion of pathway diagrams; not curated as such by hand

Text-mined or predicted regulation:
- Foxo4 (Forkhead box protein O4) induces transcription of [this gene product] [ExTRI; PMID 20074681]
- Transcription factors without a cited paper, each regulates transcription of [this gene product]: Ctbp2, Suz12 [ENCODE-proximal]; Ctcf, Prdm14, Tfap2c [PAZAR, DoRothEA confidence D]; Lef1 [ReMap, DoRothEA confidence D]

Target: Sox14
Identifier: Q04892
Protein name: Transcription factor SOX-14